L-tryptophan biosynthesis in Flavobacterium sediminis

Class: Amino-acid biosynthesis. Proteins placed by automatic annotation (unreviewed entries).

Sub-pathway: L-tryptophan from chorismate
Step 2 of 5: anthranilate phosphoribosyltransferase (EC 2.4.2.18). Genes: trpD (DI487_13825, A0A2U8QXN1)
  N-(5-phospho-beta-D-ribosyl)anthranilate + diphosphate = 5-phospho-alpha-D-ribose 1-diphosphate + anthranilate [RHEA:11768]
Step 3 of 5: phosphoribosylanthranilate isomerase (EC 5.3.1.24). Genes: trpF (DI487_13815, A0A2U8QXN3)
  N-(5-phospho-beta-D-ribosyl)anthranilate = 1-(2-carboxyphenylamino)-1-deoxy-D-ribulose 5-phosphate [RHEA:21540]
Step 4 of 5: indole-3-glycerol-phosphate synthase (EC 4.1.1.48). Genes: DI487_13820 (A0A2U8QX85)
  1-(2-carboxyphenylamino)-1-deoxy-D-ribulose 5-phosphate + H(+) = (1S,2R)-1-C-(indol-3-yl)glycerol 3-phosphate + CO2 + H2O [RHEA:23476]
Step 5 of 5: tryptophan synthase (EC 4.2.1.20). Genes: trpA (DI487_13805, A0A2U8QX86), trpB (DI487_13810, A0A2U8QXI0)
  (1S,2R)-1-C-(indol-3-yl)glycerol 3-phosphate + L-serine = D-glyceraldehyde 3-phosphate + L-tryptophan + H2O [RHEA:10532]
